Transport, Outer Membrane Porin in Rhizobacter gummiphilus NS21
Subsystem of EMBL GEMs Rhizobacter gummiphilus NS21, a genome-scale metabolic model of Rhizobacter gummiphilus NS21. It holds 186 reactions and 6 genes.
The model file names no subsystems; reactions are grouped by the subsystem or pathway that their identifiers have in BiGG, VMH, KEGG or MetaCyc, so a group may be only a fragment of its pathway.

1. 23cAMP transport via diffusion (extracellular to periplasm)
   2',3'-Cyclic AMP [extracellular space] <-> 2',3'-Cyclic AMP [periplasm]
   Genes: WP_085751758.1

2. 23cCMP transport via diffusion (extracellular to periplasm)
   2',3'-Cyclic CMP [extracellular space] <-> 2',3'-Cyclic CMP [periplasm]
   Genes: WP_085751758.1

3. 23cGMP transport via diffusion (extracellular to periplasm)
   2',3'-Cyclic GMP [extracellular space] <-> 2',3'-Cyclic GMP [periplasm]
   Genes: WP_085751758.1

4. 23cUMP transport via diffusion (extracellular to periplasm)
   2',3'-Cyclic UMP [extracellular space] <-> 2',3'-Cyclic UMP [periplasm]
   Genes: WP_085751758.1

5. Dihydroxyphenylacetaldehyde transport via diffusion (extracellular to periplasm)
   3,4-Dihydroxyphenylacetaldehyde [extracellular space] <-> 3,4-Dihydroxyphenylacetaldehyde [periplasm]
   Genes: WP_085751758.1

6. 3AMP transport via diffusion (extracellular to periplasm)
   3'-AMP [extracellular space] <-> 3'-AMP [periplasm]
   Genes: WP_085751758.1

7. 3CMP transport via diffusion (extracellular to periplasm)
   3'-cmp [extracellular space] <-> 3'-cmp [periplasm]
   Genes: WP_085751758.1

8. 3GMP transport via diffusion (extracellular to periplasm)
   3'-GMP [extracellular space] <-> 3'-GMP [periplasm]
   Genes: WP_085751758.1

9. LalaDgluMdap (tripeptide) transport via diffusion (extracellular to periplasm)
   L-alanine-D-glutamate-meso-2,6-diaminoheptanedioate [extracellular space] <-> L-alanine-D-glutamate-meso-2,6-diaminoheptanedioate [periplasm]
   Genes: WP_085751758.1

10. 3UMP transport via diffusion (extracellular to periplasm)
   3'-UMP [extracellular space] <-> 3'-UMP [periplasm]
   Genes: WP_085751758.1

11. LalaDgluMdapDala (pentapeptide) transport via diffusion (extracellular to periplasm)
   L-alanine-D-glutamate-meso-2,6-diaminoheptanedioate-D-alanine [extracellular space] <-> L-alanine-D-glutamate-meso-2,6-diaminoheptanedioate-D-alanine [periplasm]
   Genes: WP_085751758.1

12. 5-Methylthio-D-ribose transport via proton diffusion (extracellular to periplasm)
   5-Methylthio-D-ribose [extracellular space] <-> 5-Methylthio-D-ribose [periplasm]
   Genes: WP_085751758.1

13. 4-aminobutyrate transport via diffusion (extracellular to periplasm)
   4-Aminobutanoate [extracellular space] <-> 4-Aminobutanoate [periplasm]
   Genes: WP_085751758.1

14. Acetaldehyde transport via diffusion (extracellular to periplasm)
   Acetaldehyde [extracellular space] <-> Acetaldehyde [periplasm]
   Genes: WP_085751758.1

15. O-Acetyl-L-serine transport via diffusion (extracellular to periplasm)
   O-Acetyl-L-serine [extracellular space] <-> O-Acetyl-L-serine [periplasm]
   Genes: WP_085751758.1

16. Acetate transport via diffusion (extracellular to periplasm)
   Acetate [extracellular space] <-> Acetate [periplasm]
   Genes: WP_085750168.1 or WP_085751758.1

17. Adenine transport via diffusion (extracellular to periplasm)
   Adenine [extracellular space] <-> Adenine [periplasm]
   Genes: WP_085751758.1

18. Agmatine transport via diffusion (extracellular to periplasm)
   Agmatine [extracellular space] <-> Agmatine [periplasm]
   Genes: WP_085751758.1

19. Alpha-ketoglutarate transport via diffusion (extracellular to periplasm)
   2-Oxoglutarate [extracellular space] <-> 2-Oxoglutarate [periplasm]
   Genes: WP_085751758.1

20. D-alanyl-D-alanine (DalaDala) transport via diffusion (extracellular to periplasm)
   D-Alanyl-D-alanine [extracellular space] <-> D-Alanyl-D-alanine [periplasm]
   Genes: WP_085751758.1

21. L-alanine transport via diffusion (extracellular to periplasm)
   L-Alanine [extracellular space] <-> L-Alanine [periplasm]
   Genes: WP_085751758.1

22. AMP transport via diffusion (extracellular to periplasm)
   AMP [extracellular space] <-> AMP [periplasm]
   Genes: WP_085751758.1

23. GlcNAc-anhMurNAc transport via diffusion (extracellular to periplasm)
   N-Acetyl-D-glucosamine(anhydrous)N-Acetylmuramic acid [extracellular space] <-> N-Acetyl-D-glucosamine(anhydrous)N-Acetylmuramic acid [periplasm]
   Genes: WP_085751758.1

24. L-arabinose transport via diffusion (extracellular to periplasm)
   L-Arabinose [extracellular space] <-> L-Arabinose [periplasm]
   Genes: WP_085751758.1

25. L-arginine transport via diffusion (extracellular to periplasm)
   L-Arginine [extracellular space] <-> L-Arginine [periplasm]
   Genes: WP_085751758.1

26. L-asparagine transport via diffusion (extracellular to periplasm)
   L-Asparagine [extracellular space] <-> L-Asparagine [periplasm]
   Genes: WP_085751758.1

27. Arsenite transport via diffusion (extracellular to periplasm)
   Arsenite [extracellular space] <-> Arsenite [periplasm]
   Genes: WP_085751758.1

28. L-aspartate transport via diffusion (extracellular to periplasm)
   L-Aspartate [extracellular space] <-> L-Aspartate [periplasm]
   Genes: WP_085751758.1

29. Butanesulfonate transport via diffusion (extracellular to periplasm)
   Butanesulfonate [extracellular space] <-> Butanesulfonate [periplasm]
   Genes: WP_085750168.1 or WP_085751758.1

30. Butyrate transport via diffusion (extracellular to periplasm)
   Butyrate (n-C4:0) [extracellular space] <-> Butyrate (n-C4:0) [periplasm]
   Genes: WP_085750168.1 or WP_085751758.1

31. Calcium (Ca+2) transport via diffusion (extracellular to periplasm), EC 3.6.3.8
   Calcium [extracellular space] <-> Calcium [periplasm]
   Genes: WP_085750168.1 or WP_085751758.1

32. Cadmium (Cd+2) transport via diffusion (extracellular to periplasm)
   Cadmium [extracellular space] <-> Cadmium [periplasm]
   Genes: WP_085750168.1 or WP_085751758.1

33. L-Cysteinylglycine transport via diffusion (extracellular to periplasm)
   Cys-Gly [extracellular space] <-> Cys-Gly [periplasm]
   Genes: WP_085751758.1

34. Choline transport via diffusion (extracellular to periplasm)
   Choline [extracellular space] <-> Choline [periplasm]
   Genes: WP_085751758.1

35. Chitobiose transport via diffusion (extracellular to periplasm)
   N,N'-diacetylchitobiose [extracellular space] <-> N,N'-diacetylchitobiose [periplasm]
   Genes: WP_085751758.1

36. Chloride (Cl-1) transport via diffusion (extracellular to periplasm)
   Chloride [extracellular space] <-> Chloride [periplasm]
   Genes: WP_085750168.1 or WP_085751758.1

37. CMP transport via diffusion (extracellular to periplasm)
   CMP [extracellular space] <-> CMP [periplasm]
   Genes: WP_085751758.1

38. Chloramphenicol transport via diffusion (extracellular to periplasm)
   Chloramphenicol [extracellular space] <-> Chloramphenicol [periplasm]
   Genes: WP_085751758.1

39. CO2 transport via diffusion (extracellular to periplasm)
   CO2 [extracellular space] <-> CO2 [periplasm]
   Genes: WP_085750168.1 or WP_085751758.1

40. Cobalt (Co+2) transport via diffusion (extracellular to periplasm)
   Co2+ [extracellular space] <-> Co2+ [periplasm]
   Genes: WP_085750168.1 or WP_085751758.1

41. L-carnitine transport via diffusion (extracellular to periplasm)
   L-Carnitine [extracellular space] <-> L-Carnitine [periplasm]
   Genes: WP_085751758.1

42. Cytosine transport via diffusion (extracellular to periplasm)
   Cytosine [extracellular space] <-> Cytosine [periplasm]
   Genes: WP_085751758.1

43. Copper (Cu+2) transport via diffusion (extracellular to periplasm)
   Cu2+ [extracellular space] <-> Cu2+ [periplasm]
   Genes: WP_085750168.1 or WP_085751758.1

44. Copper (Cu+1) transport via diffusion (extracellular to periplasm)
   Cu+ [extracellular space] <-> Cu+ [periplasm]
   Genes: WP_085750168.1 or WP_085751758.1

45. Cyanate transport via diffusion (extracellular to periplasm)
   Cyanate [extracellular space] <-> Cyanate [periplasm]
   Genes: WP_085751758.1

46. L-cysteine transport via diffusion (extracellular to periplasm)
   L-Cysteine [extracellular space] <-> L-Cysteine [periplasm]
   Genes: WP_085751758.1

47. Cytidine transport via diffusion (extracellular to periplasm)
   Cytidine [extracellular space] <-> Cytidine [periplasm]
   Genes: WP_085751758.1

48. D-Alanine transport via diffusion (extracellular to periplasm)
   D-Alanine [extracellular space] <-> D-Alanine [periplasm]
   Genes: WP_085751758.1

49. DAMP transport via diffusion (extracellular to periplasm)
   DAMP [extracellular space] <-> DAMP [periplasm]
   Genes: WP_085751758.1

50. 1,5-Diaminopentane transport via diffusion (extracellular to periplasm)
   1,5-Diaminopentane [extracellular space] <-> 1,5-Diaminopentane [periplasm]
   Genes: WP_085751758.1

51. D-arabinose transport via diffusion (extracellular to periplasm)
   D Arabinose [extracellular space] <-> D Arabinose [periplasm]
   Genes: WP_085751758.1 or WP_085753246.1

52. Decanoate transport via diffusion (extracellular to periplasm)
   Decanoate (n-C10:0) [extracellular space] <-> Decanoate (n-C10:0) [periplasm]
   Genes: WP_085751758.1

53. DCMP transport via diffusion (extracellular to periplasm)
   DCMP [extracellular space] <-> DCMP [periplasm]
   Genes: WP_085751758.1

54. DGMP transport via diffusion (extracellular to periplasm)
   DGMP [extracellular space] <-> DGMP [periplasm]
   Genes: WP_085751758.1

55. Deoxyguanosine transport via diffusion (extracellular to periplasm)
   Deoxyguanosine [extracellular space] <-> Deoxyguanosine [periplasm]
   Genes: WP_085751758.1

56. Dihydroxyacetone transport via diffusion (extracellular to periplasm)
   Dihydroxyacetone [extracellular space] <-> Dihydroxyacetone [periplasm]
   Genes: WP_085751758.1

57. D-lactate transport via diffusion (extracellular to periplasm)
   D-Lactate [extracellular space] <-> D-Lactate [periplasm]
   Genes: WP_085751758.1

58. Dimethyl sulfoxide transport via diffusion (extracellular to periplasm)
   Dimethyl sulfoxide [extracellular space] <-> Dimethyl sulfoxide [periplasm]
   Genes: WP_085751758.1

59. Dimethyl sulfide transport via diffusion (extracellular to periplasm)
   Dimethyl sulfide [extracellular space] <-> Dimethyl sulfide [periplasm]
   Genes: WP_085751758.1

60. Dopamine transport via diffusion (extracellular to periplasm)
   Dopamine [extracellular space] <-> Dopamine [periplasm]
   Genes: WP_085751758.1

61. Doxorubicin transport via diffusion (extracellular to periplasm)
   Doxorubicin [extracellular space] <-> Doxorubicin [periplasm]
   Genes: WP_085751758.1

62. DTMP transport via diffusion (extracellular to periplasm)
   DTMP [extracellular space] <-> DTMP [periplasm]
   Genes: WP_085751758.1

63. Ethanolamine transport via diffusion (extracellular)
   Ethanolamine [extracellular space] <-> Ethanolamine [periplasm]
   Genes: WP_085751758.1

64. Ethanesulfonate transport via diffusion (extracellular to periplasm)
   Ethanesulfonate [extracellular space] <-> Ethanesulfonate [periplasm]
   Genes: WP_085750168.1 or WP_085751758.1

65. Ethanol transport via diffusion (extracellular to periplasm)
   Ethanol [extracellular space] <-> Ethanol [periplasm]
   Genes: WP_085750168.1 or WP_085751758.1

66. Formaldehyde transport via diffusion (extracellular to periplasm)
   Formaldehyde [extracellular space] <-> Formaldehyde [periplasm]
   Genes: WP_085751758.1

67. Iron (II) transport via diffusion (extracellular to periplasm)
   Fe2+ [extracellular space] <-> Fe2+ [periplasm]
   Genes: WP_085750168.1 or WP_085751758.1

68. Iron (III) transport via diffusion (extracellular to periplasm)
   Fe3+ [extracellular space] <-> Fe3+ [periplasm]
   Genes: WP_085750168.1 or WP_085751758.1

69. Formate transport via diffusion (extracellular to periplasm)
   Formate [extracellular space] <-> Formate [periplasm]
   Genes: WP_085750168.1 or WP_085751758.1

70. D-fructose transport via diffusion (extracellular to periplasm)
   D-Fructose [extracellular space] <-> D-Fructose [periplasm]
   Genes: WP_085751758.1

71. Fumarate transport via diffusion (extracellular to periplasm)
   Fumarate [extracellular space] <-> Fumarate [periplasm]
   Genes: WP_085751758.1

72. Fusidic acid transport via diffusion (extracellular to periplasm)
   Fusidic acid [extracellular space] <-> Fusidic acid [periplasm]
   Genes: WP_085751758.1

73. Glycero-3-phosphocholine transport via diffusion (extracellular to periplasm)
   Sn-Glycero-3-phosphocholine [extracellular space] <-> Sn-Glycero-3-phosphocholine [periplasm]
   Genes: WP_085751758.1

74. Glycero-3-phosphoethanolamine transport via diffusion (extracellular to periplasm)
   Sn-Glycero-3-phosphoethanolamine [extracellular space] <-> Sn-Glycero-3-phosphoethanolamine [periplasm]
   Genes: WP_085751758.1

75. Glycerophoglycerol transport via diffusion (extracellular to periplasm)
   Glycerophosphoglycerol [extracellular space] <-> Glycerophosphoglycerol [periplasm]
   Genes: WP_085751758.1

76. Glycero-3-phospho-1-inositol transport via diffusion (extracellular to periplasm)
   Sn-Glycero-3-phospho-1-inositol [extracellular space] <-> Sn-Glycero-3-phospho-1-inositol [periplasm]
   Genes: WP_085751758.1

77. Glycerophosphserine transport via diffusion (extracellular to periplasm)
   Glycerophosphoserine [extracellular space] <-> Glycerophosphoserine [periplasm]
   Genes: WP_085751758.1

78. Beta D-galactose transport via diffusion (extracellular to periplasm)
   Beta D-Galactose [extracellular space] <-> Beta D-Galactose [periplasm]
   Genes: WP_085751758.1

79. D-galactonate transport via diffusion (extracellular to periplasm)
   D-Galactonate [extracellular space] <-> D-Galactonate [periplasm]
   Genes: WP_085751758.1

80. D-galactarte transport via diffusion (extracellular to periplasm)
   D-Galactarate [extracellular space] <-> D-Galactarate [periplasm]
   Genes: WP_085751758.1

81. D-galactose transport via diffusion (extracellular to periplasm)
   D-Galactose [extracellular space] <-> D-Galactose [periplasm]
   Genes: WP_085751758.1

82. D-galacturonate transport via diffusion (extracellular to periplasm)
   D-Galacturonate [extracellular space] <-> D-Galacturonate [periplasm]
   Genes: WP_085750168.1 or WP_085751758.1

83. D-gluconate transport via diffusion (extracellular to periplasm)
   D-Gluconate [extracellular space] <-> D-Gluconate [periplasm]
   Genes: WP_085751758.1

84. D-glucarate transport via diffusion (extracellular to periplasm)
   D-Glucarate [extracellular space] <-> D-Glucarate [periplasm]
   Genes: WP_085751758.1

85. Glucose transport via diffusion (extracellular to periplasm)
   D-Glucose [extracellular space] <-> D-Glucose [periplasm]
   Genes: WP_085749441.1 or WP_085750899.1 or WP_085751758.1

86. D-glucuronat transport via diffusion (extracellular to periplasm)
   D-Glucuronate [extracellular space] <-> D-Glucuronate [periplasm]
   Genes: WP_085750168.1 or WP_085751758.1

87. L-glutamine transport via diffusion (extracellular to periplasm)
   L-Glutamine [extracellular space] <-> L-Glutamine [periplasm]
   Genes: WP_085751758.1

88. L-glutamate transport via diffusion (extracellular to periplasm)
   L-Glutamate [extracellular space] <-> L-Glutamate [periplasm]
   Genes: WP_085751758.1

89. Glycine betaine transport via diffusion (extracellular to periplasm)
   Glycine betaine [extracellular space] <-> Glycine betaine [periplasm]
   Genes: WP_085751758.1

90. Glycerol-2-phosphate transport via diffusion (extracellular to periplasm)
   Glycerol 2-phosphate [extracellular space] <-> Glycerol 2-phosphate [periplasm]
   Genes: WP_085751758.1

91. Glycerol-3-phosphate transport via diffusion (extracellular to periplasm)
   Glycerol 3-phosphate [extracellular space] <-> Glycerol 3-phosphate [periplasm]
   Genes: WP_085751758.1

92. D-glycerate transport via diffusion (extracellular to periplasm)
   (R)-Glycerate [extracellular space] <-> (R)-Glycerate [periplasm]
   Genes: WP_085751758.1

93. Glycolate transport via diffusion (extracellular to periplasm)
   Glycolate [extracellular space] <-> Glycolate [periplasm]
   Genes: WP_085751758.1

94. Glycerol transport via diffusion (extracellular to periplasm)
   Glycerol [extracellular space] <-> Glycerol [periplasm]
   Genes: WP_085750168.1 or WP_085751758.1

95. Glycine transport via diffusion (extracellular to periplasm)
   Glycine [extracellular space] <-> Glycine [periplasm]
   Genes: WP_085751758.1

96. GMP transport via diffusion (extracellular to periplasm)
   GMP [extracellular space] <-> GMP [periplasm]
   Genes: WP_085751758.1

97. Guanosine transport via diffusion (extracellular to periplasm)
   Guanosine [extracellular space] <-> Guanosine [periplasm]
   Genes: WP_085751758.1

98. Glutathione transport via diffusion (extracellular to periplasm)
   Reduced glutathione [extracellular space] <-> Reduced glutathione [periplasm]
   Genes: WP_085751758.1

99. Hydrogen peroxide transport via diffusion (external)
   Hydrogen peroxide [extracellular space] <-> Hydrogen peroxide [periplasm]
   Genes: WP_085751758.1

100. H2O transport via diffusion (extracellular to periplasm)
   H2O [extracellular space] <-> H2O [periplasm]
   Genes: WP_085750168.1 or WP_085751758.1 or WP_085753727.1 (can also be spontaneous)

101. H2s transport via diffusion (extracellular to periplasm)
   Hydrogen sulfide [extracellular space] <-> Hydrogen sulfide [periplasm]
   Genes: WP_085751758.1

102. Hydrogen transport via diffusion (extracellular to periplasm)
   H2 [extracellular space] <-> H2 [periplasm]
   Genes: WP_085750168.1 or WP_085751758.1

103. L-histidine transport via diffusion (extracellular to periplasm)
   L-Histidine [extracellular space] <-> L-Histidine [periplasm]
   Genes: WP_085751758.1

104. L-homoserine transport via diffusion (extracellular to periplasm)
   L-Homoserine [extracellular space] <-> L-Homoserine [periplasm]
   Genes: WP_085751758.1

105. Proton transport via diffusion (extracellular to periplasm)
   H+ [extracellular space] <-> H+ [periplasm]
   Genes: WP_085750168.1 or WP_085751758.1

106. Hexanoate transport via diffusion (extracellular to periplasm)
   Hexanoate (n-C6:0) [extracellular space] <-> Hexanoate (n-C6:0) [periplasm]
   Genes: WP_085751758.1

107. Hypoxanthine transport via diffusion (extracellular to periplasm)
   Hypoxanthine [extracellular space] <-> Hypoxanthine [periplasm]
   Genes: WP_085750168.1 or WP_085751758.1

108. L-isoleucine transport via diffusion (extracellular to periplasm)
   L-Isoleucine [extracellular space] <-> L-Isoleucine [periplasm]
   Genes: WP_085750168.1 or WP_085751758.1

109. IMP transport via diffusion (extracellular to periplasm)
   IMP [extracellular space] <-> IMP [periplasm]
   Genes: WP_085751758.1

110. Indole transport via diffusion (extracellular to periplasm)
   Indole [extracellular space] <-> Indole [periplasm]
   Genes: WP_085751758.1

111. Inositol transport via diffusion (extracellular to periplasm)
   Myo-Inositol [extracellular space] <-> Myo-Inositol [periplasm]
   Genes: WP_085751758.1

112. Isethionate transport via diffusion (extracellular to periplasm)
   Isethionic acid [extracellular space] <-> Isethionic acid [periplasm]
   Genes: WP_085750168.1 or WP_085751758.1

113. Potassium transport via diffusion (extracellular to periplasm)
   Potassium [extracellular space] <-> Potassium [periplasm]
   Genes: WP_085750168.1 or WP_085751758.1

114. Lactose transport via diffusion (extracellular to periplasm)
   Lactose [extracellular space] <-> Lactose [periplasm]
   Genes: WP_085751758.1

115. L-leucine transport via diffusion (extracellular to periplasm)
   L-Leucine [extracellular space] <-> L-Leucine [periplasm]
   Genes: WP_085750168.1 or WP_085751758.1

116. L-lactate transport via diffusion (extracellular to periplasm)
   L-Lactate [extracellular space] <-> L-Lactate [periplasm]
   Genes: WP_085751758.1

117. L-lysine transport via diffusion (extracellular to periplasm)
   L-Lysine [extracellular space] <-> L-Lysine [periplasm]
   Genes: WP_085750168.1 or WP_085751758.1

118. D-Malate transport via diffusion (extracellular to periplasm)
   D-Malate [extracellular space] <-> D-Malate [periplasm]
   Genes: WP_085751758.1

119. Malate transport via diffusion (extracellular to periplasm)
   L-Malate [extracellular space] <-> L-Malate [periplasm]
   Genes: WP_085751758.1

120. D-mannose transport via diffusion (extracellular to periplasm)
   D-Mannose [extracellular space] <-> D-Mannose [periplasm]
   Genes: WP_085751758.1

121. Melibiose transport via diffusion (extracellular to periplasm)
   Melibiose [extracellular space] <-> Melibiose [periplasm]
   Genes: WP_085751758.1

122. Methanol transport via diffusion (extracellular to periplasm)
   Methanol [extracellular space] <-> Methanol [periplasm]
   Genes: WP_085750168.1 or WP_085751758.1

123. L-methionine transport via diffusion (extracellular to periplasm)
   L-Methionine [extracellular space] <-> L-Methionine [periplasm]
   Genes: WP_085751758.1

124. Magnesium (Mg+2) transport via diffusion (extracellular to periplasm)
   Magnesium [extracellular space] <-> Magnesium [periplasm]
   Genes: WP_085750168.1 or WP_085751758.1

125. Minocycline transport via diffusion (extracellular to periplasm)
   Minocycline [extracellular space] <-> Minocycline [periplasm]
   Genes: WP_085751758.1

126. Manganese (Mn+2) transport via diffusion (extracellular to periplasm)
   Mn2+ [extracellular space] <-> Mn2+ [periplasm]
   Genes: WP_085750168.1 or WP_085751758.1

127. Molybdate transport via diffusion (extracellular to periplasm)
   Molybdate [extracellular space] <-> Molybdate [periplasm]
   Genes: WP_085750168.1 or WP_085751758.1

128. Methanesulfonate transport via diffusion (extracellular to periplasm)
   Methanesulfonate [extracellular space] <-> Methanesulfonate [periplasm]
   Genes: WP_085750168.1 or WP_085751758.1

129. Nitrious oxide transport via diffusion (extracellular to periplasm)
   Nitrous oxide [extracellular space] <-> Nitrous oxide [periplasm]
   Genes: WP_085751758.1

130. Nicotinic acid transport via diffusion (extracellular to periplasm)
   Nicotinate [extracellular space] <-> Nicotinate [periplasm]
   Genes: WP_085751758.1

131. Sodium transport via diffusion (extracellular to periplasm)
   Sodium [extracellular space] <-> Sodium [periplasm]
   Genes: WP_085750168.1 or WP_085751758.1

132. Ammonia transport via diffusion (extracellular to periplasm)
   Ammonium [extracellular space] <-> Ammonium [periplasm]
   Genes: WP_085750168.1 or WP_085751758.1 (can also be spontaneous)

133. Nickel transport via diffusion (extracellular to periplasm)
   Nickel [extracellular space] <-> Nickel [periplasm]
   Genes: WP_085750168.1 or WP_085751758.1

134. NMN transport via diffusion (extracellular to periplasm)
   NMN [extracellular space] <-> NMN [periplasm]
   Genes: WP_085751758.1

135. Nitrite transport via diffusion (extracellular to periplasm)
   Nitrite [extracellular space] <-> Nitrite [periplasm]
   Genes: WP_085750168.1 or WP_085751758.1

136. Nitrate transport via diffusion (extracellular to periplasm)
   Nitrate [extracellular space] <-> Nitrate [periplasm]
   Genes: WP_085750168.1 or WP_085751758.1

137. Nitric oxide transport via diffusion (extracellular to periplasm)
   Nitric oxide [extracellular space] <-> Nitric oxide [periplasm]
   Genes: WP_085751758.1

138. Oxygen transport via diffusion (extracellular to periplasm)
   O2 [extracellular space] <-> O2 [periplasm]
   Genes: WP_085751758.1

139. Oxaloacetate transport via diffusion extracellular to periplasm, EC 5.3.2.2
   Oxaloacetate [extracellular space] <-> Oxaloacetate [periplasm]
   Genes: WP_085751758.1

140. Octanoate transport via diffusion (extracellular to periplasm)
   Octanoate (n-C8:0) [extracellular space] <-> Octanoate (n-C8:0) [periplasm]
   Genes: WP_085751758.1

141. Ornithine transport via diffusion (extracellular to periplasm)
   Ornithine [extracellular space] <-> Ornithine [periplasm]
   Genes: WP_085751758.1

142. Orotate transport via diffusion (extracellular to periplasm)
   Orotate [extracellular space] <-> Orotate [periplasm]
   Genes: WP_085751758.1

143. Phenethylacetaldehyde transport via diffusion (extracellular to periplasm)
   Phenylacetaldehyde [extracellular space] <-> Phenylacetaldehyde [periplasm]
   Genes: WP_085751758.1

144. Phosphate transport via diffusion (extracellular to periplasm)
   Phosphate [extracellular space] <-> Phosphate [periplasm]
   Genes: WP_085750168.1 or WP_085751758.1

145. Pantothenate transport via diffusion (extracellular to periplasm)
   (R)-Pantothenate [extracellular space] <-> (R)-Pantothenate [periplasm]
   Genes: WP_085751758.1

146. Propionate transport via diffusion
   Propionate (n-C3:0) [extracellular space] <-> Propionate (n-C3:0) [periplasm]
   Genes: WP_085750168.1 or WP_085751758.1

147. 3-phenylpropionate transport via diffusion (extracellular to periplasm)
   Phenylpropanoate [extracellular space] <-> Phenylpropanoate [periplasm]
   Genes: WP_085751758.1

148. Phosphonate transport via diffusion (extracellular to periplasm)
   Phosphonate [extracellular space] <-> Phosphonate [periplasm]
   Genes: WP_085751758.1

149. L-Prolinylglycine transport via diffusion (extracellular to periplasm)
   L-Prolinylglycine [extracellular space] <-> L-Prolinylglycine [periplasm]
   Genes: WP_085751758.1

150. L-proline transport via diffusion (extracellular to periplasm)
   L-Proline [extracellular space] <-> L-Proline [periplasm]
   Genes: WP_085751758.1

151. Putrescine transport via diffusion (extracellular to periplasm)
   Putrescine [extracellular space] <-> Putrescine [periplasm]
   Genes: WP_085751758.1

152. Pyridoxamine transport via diffusion (extracellular)
   Pyridoxamine [extracellular space] <-> Pyridoxamine [periplasm]
   Genes: WP_085751758.1

153. Pyridoxine transport via diffusion (extracellular)
   Pyridoxine [extracellular space] <-> Pyridoxine [periplasm]
   Genes: WP_085751758.1

154. Pyruvate transport via diffusion (extracellular to periplasm)
   Pyruvate [extracellular space] <-> Pyruvate [periplasm]
   Genes: WP_085750168.1 or WP_085751758.1

155. Quinate transport via diffusion (extracellular to periplasm)
   Quinate [extracellular space] <-> Quinate [periplasm]
   Genes: WP_085751758.1

156. Ribose transport via diffusion (extracellular to periplasm)
   D-Ribose [extracellular space] <-> D-Ribose [periplasm]
   Genes: WP_085751758.1

157. L-serine transport via diffusion (extracellular to periplasm)
   L-Serine [extracellular space] <-> L-Serine [periplasm]
   Genes: WP_085751758.1

158. Shikimate transport via diffusion (extracellular to periplasm)
   Shikimate [extracellular space] <-> Shikimate [periplasm]
   Genes: WP_085751758.1

159. Sulfite transport via diffusion (extracellular to periplasm)
   Sulfite [extracellular space] <-> Sulfite [periplasm]
   Genes: WP_085750168.1 or WP_085751758.1

160. Sulfate transport via diffusion (extracellular to periplasm)
   Sulfate [extracellular space] <-> Sulfate [periplasm]
   Genes: WP_085750168.1 or WP_085751758.1

161. Spermidine transport via diffusion (extracellular to periplasm)
   Spermidine [extracellular space] <-> Spermidine [periplasm]
   Genes: WP_085751758.1

162. Succinate transport via diffusion (extracellular to periplasm)
   Succinate [extracellular space] <-> Succinate [periplasm]
   Genes: WP_085751758.1

163. Sucrose transport transport via diffusion (extracellular to periplasm)
   Sucrose [extracellular space] <-> Sucrose [periplasm]
   Genes: WP_085751758.1

164. Sulfoaceate transport via diffusion (extracellular to periplasm)
   Sulfoacetate [extracellular space] <-> Sulfoacetate [periplasm]
   Genes: WP_085750168.1 or WP_085751758.1

165. D-tartrate transport via diffusion (extracellular to periplasm)
   D-tartrate [extracellular space] <-> D-tartrate [periplasm]
   Genes: WP_085751758.1

166. Tartrate transport via diffusion (extracellular to periplasm)
   L-tartrate [extracellular space] <-> L-tartrate [periplasm]
   Genes: WP_085751758.1

167. Taurine transport via diffusion (extracellular to periplasm)
   Taurine [extracellular space] <-> Taurine [periplasm]
   Genes: WP_085750168.1 or WP_085751758.1

168. Tetrathionate transport via diffusion extracellular to periplasm
   Tetrathionate [extracellular space] <-> Tetrathionate [periplasm]
   Genes: WP_085751758.1

169. Thymidine transport via diffusion (extracellular to periplasm)
   Thymidine [extracellular space] <-> Thymidine [periplasm]
   Genes: WP_085751758.1

170. L-threonine transport via diffusion (extracellular to periplasm)
   L-Threonine [extracellular space] <-> L-Threonine [periplasm]
   Genes: WP_085751758.1

171. Trimethylamine N-oxide transport via diffusion (extracellular to periplasm)
   Trimethylamine N-oxide [extracellular space] <-> Trimethylamine N-oxide [periplasm]
   Genes: WP_085751758.1

172. Trimethylamine transport via diffusion (extracellular to periplasm)
   Trimethylamine [extracellular space] <-> Trimethylamine [periplasm]
   Genes: WP_085751758.1

173. Trehalose transport via diffusion (extracellular to periplasm)
   Trehalose [extracellular space] <-> Trehalose [periplasm]
   Genes: WP_085751758.1

174. Thiosulfate transport via diffusion (extracellular to periplasm)
   Thiosulfate [extracellular space] <-> Thiosulfate [periplasm]
   Genes: WP_085750168.1 or WP_085751758.1

175. Tetracycline transport via diffusion (extracellular to periplasm)
   Tetracycline [extracellular space] <-> Tetracycline [periplasm]
   Genes: WP_085751758.1

176. L-tyrosine transport via diffusion (extracellular to periplasm)
   L-Tyrosine [extracellular space] <-> L-Tyrosine [periplasm]
   Genes: WP_085751758.1

177. UMP transport via diffusion (extracellular to periplasm)
   UMP [extracellular space] <-> UMP [periplasm]
   Genes: WP_085751758.1

178. Uracil transport via diffusion (extracellular to periplasm)
   Uracil [extracellular space] <-> Uracil [periplasm]
   Genes: WP_085751758.1

179. Urea transport via diffusion (extracellular to periplasm)
   Urea [extracellular space] <-> Urea [periplasm]
   Genes: WP_085751758.1

180. L-valine transport via diffusion (extracellular to periplasm)
   L-Valine [extracellular space] <-> L-Valine [periplasm]
   Genes: WP_085750168.1 or WP_085751758.1

181. Xanthine transport via diffusion (extracellular to periplasm)
   Xanthine [extracellular space] <-> Xanthine [periplasm]
   Genes: WP_085751758.1

182. XMP transport via diffusion (extracellular to periplasm)
   Xanthosine 5'-phosphate [extracellular space] <-> Xanthosine 5'-phosphate [periplasm]
   Genes: WP_085751758.1

183. Xanthosine transport via diffusion (extracellular to periplasm)
   Xanthosine [extracellular space] <-> Xanthosine [periplasm]
   Genes: WP_085751758.1

184. D-xylose transport via diffusion (extracellular to periplasm)
   D-Xylose [extracellular space] <-> D-Xylose [periplasm]
   Genes: WP_085751758.1

185. L-xylulose transport via diffusion (extracellular to periplasm)
   L-Xylulose [extracellular space] <-> L-Xylulose [periplasm]
   Genes: WP_085751758.1

186. Zinc (Zn+2) transport via diffusion (extracellular to periplasm)
   Zinc [extracellular space] <-> Zinc [periplasm]
   Genes: WP_085750168.1 or WP_085751758.1

Genes: WP_085751758.1, WP_085750168.1, WP_085753246.1, WP_085749441.1, WP_085750899.1, WP_085753727.1